Path2Models BMID000000140329: Arachidonic acid metabolism
Organism: Listeria welshimeri serovar 6b (strain ATCC 35897 / DSM 20650 / SLCC5334)
3 reactions and 2 genes.
The model assigns no subsystems; reactions are grouped by the KEGG pathway of their KEGG reaction, so a group may be only a fragment of its pathway. Arrows are two-way because the pipeline did not curate directions.

- 15(S)-HPETE(1-) + 2 glutathione <-> glutathione disulfide(2-) + H2O + 15(S)-HETE(1-) in the intracellular. Glutathione: 15-HPETE oxidoreductase (EC 1.11.1.9), encoded by lwe0966. KEGG R07035.
- 2 glutathione + 5(S)-HPTE <-> glutathione disulfide(2-) + H2O + 5-hydroxy-6E,8Z,11Z,14Z-icosatetraenoate in the intracellular. Glutathione: 5-HPETE oxidoreductase (EC 1.11.1.9), encoded by lwe0966. KEGG R07034.
- H2O + leukotriene D4 <-> leukotriene E4(1-) + glycine in the intracellular. R05055 (EC 2.3.2.-, 2.3.2.2, 3.4.13.19, 3.4.14.6), encoded by MetaCyc_GI5X_2486_MONOMER. KEGG R05055.